GMP biosynthesis in Struthio camelus australis

Class: Purine metabolism. Proteins placed by automatic annotation (unreviewed entries).

Sub-pathway: GMP from XMP (L-Gln route)
Step 1 of 1: GMP synthase (glutamine-hydrolyzing) (EC 6.3.5.2). Genes: N308_07904 (A0A093JGT3)
  XMP + L-glutamine + ATP + H2O = GMP + L-glutamate + AMP + diphosphate + 2 H(+) [RHEA:11680]
